Pyridoxal phosphate biosynthesis in Hyphobacterium CCMP332

Genome GCF_014323565.1 (Alphaproteobacteria); 5 of 8 orthologous groups present.

- dxs, Deoxyxylulose-5-phosphate synthase (COG1154; EC 2.2.1.7): HXX25_RS07635 (WP_187165348.1, 638 aa)
- pdxA, 4-hydroxy-L-threonine phosphate dehydrogenase PdxA (COG1995; EC 1.1.1.262): HXX25_RS03825 (WP_187167191.1, 327 aa)
- pdxJ, Pyridoxine 5'-phosphate synthase PdxJ (COG0854; EC 2.6.99.2): HXX25_RS05310 (WP_187167463.1, 251 aa)
- pdxK, Pyridoxal/pyridoxine/pyridoxamine kinase (COG2240; EC 2.7.1.35): HXX25_RS10660 (WP_187165897.1, 276 aa)
- pdxH, Pyridoxine/pyridoxamine 5'-phosphate oxidase (COG0259; EC 1.4.3.5): HXX25_RS07605 (WP_187165343.1, 221 aa)
Not found in this genome: PdxB (COG1052), SNZ1 (COG0214), SNZ2 (COG0311)
